Phosphatidylglycerol biosynthesis in Helicobacter cetorum MIT 00-7128

Class: Phospholipid metabolism. Proteins placed by automatic annotation (unreviewed entries).

Other members. Genes: HCW_04745 (I0EMP7)
